MapMan bin: Phytohormone action > gibberellin > biosynthesis
Species: Brassica oleracea
Database: MapMan bin assignment (PLAZA 5.0)
Identifier: 11.6.1
Parent bin: Phytohormone action > gibberellin
Child terms with annotated genes: Phytohormone action > gibberellin > biosynthesis > ent-copalyl diphosphate synthase (1); Phytohormone action > gibberellin > biosynthesis > ent-kaurene synthase (1); Phytohormone action > gibberellin > biosynthesis > ent-kaurene oxidase (2); Phytohormone action > gibberellin > biosynthesis > ent-kaurenoic acid oxidase (1); Phytohormone action > gibberellin > biosynthesis > gibberellin 20-oxidase (12); Phytohormone action > gibberellin > biosynthesis > gibberellin 3-oxidase (5)

Phytohormone action > gibberellin > biosynthesis > ent-copalyl diphosphate synthase (1):
- BolC9t53157H

Phytohormone action > gibberellin > biosynthesis > ent-kaurene synthase (1):
- BolC6t40352H

Phytohormone action > gibberellin > biosynthesis > ent-kaurene oxidase (2):
- BolC4t23272H
- BolC5t29117H

Phytohormone action > gibberellin > biosynthesis > ent-kaurenoic acid oxidase (1):
BolC7t44733H

Phytohormone action > gibberellin > biosynthesis > gibberellin 20-oxidase (12):
BolC4t24241H, BolC1t02022H, BolC7t45918H, BolC6t38068H, BolC9t59676H, BolC3t18731H, BolC2t06263H, BolC9t54996H, BolC9t57002H, BolC2t08148H, BolC3t12895H, BolC1t03724H

Phytohormone action > gibberellin > biosynthesis > gibberellin 3-oxidase (5):
- BolC5t30113H
- BolC2t09753H
- BolC3t20592H
- BolC2t09752H
- BolC8t52037H
